Poly-(R)-3-hydroxybutanoate biosynthesis in Haloplanus salinus

Class: Biopolymer metabolism. Proteins placed by automatic annotation (unreviewed entries).

Other members. Genes: phaC (DU504_15820, A0A368N3S2), DU504_01380 (A0A368N772), phaC (DU504_01375, A0A368N919)
